Prephenate biosynthesis in Sediminibacillus halophilus

Class: Metabolic intermediate biosynthesis. Proteins placed by automatic annotation (unreviewed entries).

Sub-pathway: prephenate from chorismate
Step 1 of 1: chorismate mutase (EC 5.4.99.5). Genes: SAMN05216244_0329 (A0A1G9LXA4)
  chorismate = prephenate [RHEA:13897]
